Organism: Streptomyces coelicolor A3(2). Proteins placed by automatic annotation (unreviewed entries).

Sub-pathway: L-tryptophan from chorismate
Step 1 of 5: anthranilate synthase (EC 4.1.3.27). Genes: trpE (SCO2043, Q9S2U2)
  chorismate + L-glutamine = anthranilate + pyruvate + L-glutamate + H(+) [RHEA:21732]

Pathway: L-tryptophan biosynthesis (amino-acid biosynthesis) in Streptomyces coelicolor A3(2).
